One subsystem of EMBL GEMs Desulfomicrobium baculatum DSM 4028, a genome-scale metabolic model of Desulfomicrobium baculatum DSM 4028: 58 reactions and 29 genes.
The model file names no subsystems; reactions are grouped by the subsystem or pathway that their identifiers have in BiGG, VMH, KEGG or MetaCyc, so a group may be only a fragment of its pathway.

reaction | equation | compartment | EC | gene rule | PMID
KDO(2)-Lipid IV(A) 3-O-deacetylase (n-C14:0) (extracellular membrane) | H2O + KDO(2)-lipid IV(A) → H+ + 3-hydroxy tetradecanoate (n-C14:0) + KDO(2)-lipid IV(B) | extracellular space | - | WP_012805373.1 | -
3-deoxy -D-manno-octulosonic -acid 8-phosphate synthase | D-Arabinose 5-phosphate + H2O + Phosphoenolpyruvate → 3-Deoxy-D-manno-octulosonate 8-phosphate + Phosphate | cytosol | 2.5.1.55 | WP_012805367.1 | -
3-deoxy-manno-octulosonate-8-phosphatase | H2O + 3-Deoxy-D-manno-octulosonate 8-phosphate → 3-Deoxy-D-manno-2-octulosonate + Phosphate | cytosol | 3.1.3.45 | WP_012805366.1 | -
3-deoxy-manno-octulosonate cytidylyltransferase | CTP + 3-Deoxy-D-manno-2-octulosonate → CMP-3-deoxy-D-manno-octulosonate + Diphosphate | cytosol | 2.7.7.38 | WP_012805347.1 | -
3-deoxy-D-manno-octulosonic acid transferase | CMP-3-deoxy-D-manno-octulosonate + 2,3,2'3'-Tetrakis(beta-hydroxymyristoyl)-D-glucosaminyl-1,6-beta-D-glucosamine 1,4'-bisphosphate → CMP + H+ + KDO-lipid IV(A) | cytosol | 2.4.99.12 | WP_012805348.1 | -
3-deoxy-D-manno-octulosonic acid transferase | CMP-3-deoxy-D-manno-octulosonate + KDO-lipid IV(A) → CMP + H+ + KDO(2)-lipid IV(A) | cytosol | 2.4.99.13 | WP_012805348.1 | -
Endotoxin Synthesis (lauroyl transferase) | Dodecanoyl-ACP (n-C12:0ACP) + KDO(2)-lipid IV(A) → Acyl carrier protein + KDO(2)-lipid IV(A) with laurate | cytosol | 2.3.1.241 | WP_015773273.1 | -
UDP-N-acetylglucosamine acyltransferase | (R)-3-Hydroxytetradecanoyl-[acyl-carrier protein] + UDP-N-acetyl-D-glucosamine ⇌ Acyl carrier protein + UDP-3-O-(3-hydroxytetradecanoyl)-N-acetylglucosamine | cytosol | 2.3.1.129 | WP_015775536.1 or (WP_012805281.1 and WP_015775536.1) | -
UDP-2-N-acetylglucose-2,3-diamine acyltransferase | (R)-3-Hydroxytetradecanoyl-[acyl-carrier protein] + UDP-2-N-acetylglucose-2,3-diamine ⇌ Acyl carrier protein + H+ + UDP-3-N-(3-hydroxytetradecanoyl)-2-N-acetylglucosediamine | cytosol | - | WP_015775536.1 | -
UDP-3-N-2-N-acetylglucosediamine deacetylase | H2O + UDP-3-N-(3-hydroxytetradecanoyl)-2-N-acetylglucosediamine → Acetate + UDP-3-N-(3-hydroxytetradecanoyl)-glucose-2,3-diamine | cytosol | - | - | -
UDP-3-N-(3-hydroxymyristoyl)glucosediamine 2-N-acyltransferase | (R)-3-Hydroxytetradecanoyl-[acyl-carrier protein] + UDP-3-N-(3-hydroxytetradecanoyl)-glucose-2,3-diamine → Acyl carrier protein + H+ + UDP-2,3-bis(3-hydroxytetradecanoyl)glucosediamine | cytosol | - | WP_015775538.1 | -
Lipid A disaccaride synthase (glucosediaminyl) | 2,3-Bis(3-hydroxytetradecanoyl)-beta-D-glucosediamine 1-phosphate + UDP-2,3-bis(3-hydroxytetradecanoyl)glucosediamine → H+ + UDP + Lipid A Disaccharide (glucosediaminyl) | cytosol | - | WP_015774591.1 | -
Tetraacyldisaccharide 4'kinase (glucosediaminyl) | ATP + Lipid A Disaccharide (glucosediaminyl) → ADP + H+ + 2,3,2'3'-Tetrakis(beta-hydroxymyristoyl)-D-glucosaminyl-1,6-beta-D-glucosediaminyl 1,4'-bisphosphate | cytosol | - | WP_015775325.1 | -
3-deoxy-D-manno-octulosonic acid transferase (glucosediaminyl) | CMP-3-deoxy-D-manno-octulosonate + 2,3,2'3'-Tetrakis(beta-hydroxymyristoyl)-D-glucosaminyl-1,6-beta-D-glucosediaminyl 1,4'-bisphosphate → CMP + H+ + KDO-lipid IV(A) (glucosediaminyl) | cytosol | - | - | -
3-deoxy-D-manno-octulosonic acid transferase (glucosediaminyl) | CMP-3-deoxy-D-manno-octulosonate + KDO-lipid IV(A) (glucosediaminyl) → CMP + H+ + KDO(2)-lipid IV(A) (glucosediaminyl) | cytosol | - | - | -
Endotoxin Synthesis (lauroyl transferase) (glucosediaminyl) | Dodecanoyl-ACP (n-C12:0ACP) + KDO(2)-lipid IV(A) (glucosediaminyl) → Acyl carrier protein + KDO(2)-lipid IV(A) with laurate (glucosediaminyl) | cytosol | - | WP_015773273.1 | -
Endotoxin Synthesis (myristoyl transferase) (glucosediaminyl) | Myristoyl-ACP (n-C14:0ACP) + KDO(2)-lipid IV(A) with laurate (glucosediaminyl) → Acyl carrier protein + KDO(2)-lipid (A) (glucosediaminyl) | cytosol | - | - | -
Heptosyltransferase I (LPS core synthesis) (glucosediaminyl) | ADP-L-glycero-D-manno-heptose + KDO(2)-lipid (A) (glucosediaminyl) → ADP + H+ + Heptosyl-kdo2-lipidA (glucosediaminyl) | cytosol | - | WP_043812213.1 | -
Heptosyltransferase II (LPS core synthesis) (glucosediaminyl) | ADP-L-glycero-D-manno-heptose + Heptosyl-kdo2-lipidA (glucosediaminyl) → ADP + H+ + Heptosyl-heptosyl-kdo2-lipidA (glucosediaminyl) | cytosol | - | WP_081434341.1 | -
Glucosyltransferase (LPS core synthesis) (glucosediamine) (glucosyl-(1->4Hep1)-heptosyl-(1->3)-heptosyl-(1->5)-kdo2-lipidA) | UDPglucose + Heptosyl-heptosyl-kdo2-lipidA (glucosediaminyl) → H+ + UDP + Glucosyl-heptosyl-heptosyl-kdo2-lipidA (glucosediamine) | cytosol | - | WP_012805299.1 | -
Heptosyltransferase (LPS core synthesis) (glucosediamine) (heptosyl-(1->3Hep2)-glucosyl-(1->4Hep1)-heptosyl-(1->3)-heptosyl-(1->5)-kdo2-lipidA) | ADP-L-glycero-D-manno-heptose + Glucosyl-heptosyl-heptosyl-kdo2-lipidA (glucosediamine) → ADP + H+ + Heptosyl-glucosyl-heptosyl-heptosyl-kdo2-lipidA (glucosediamine) | cytosol | - | - | -
Geobacter metallireucens modelified lipid A transport via ABC system (periplasm) | ATP [cytosol] + H2O [cytosol] + Heptosyl-glucosyl-heptosyl-heptosyl-kdo2-lipidA (glucosediamine) [cytosol] → ADP [cytosol] + H+ [cytosol] + Phosphate [cytosol] + Heptosyl-glucosyl-heptosyl-heptosyl-kdo2-lipidA (glucosediamine) [periplasm] | several | - | WP_015775455.1 | -
4-amino-4-deoxy-L-arabinotransferase (LPS lipid A modification, periplasmic face of membrane)) | Undecaprenyl phosphate-4-amino-4-deoxy-L-arabinose + Heptosyl-glucosyl-heptosyl-heptosyl-kdo2-lipidA (glucosediamine) → Undecaprenyl phosphate + 4-Amino-4-deoxy-L-arabinose modified core oligosaccharide lipid A (G. metallireducens, variant 2) | periplasm | - | - | -
G. metallireducens core lipid A transport via ABC system (periplasm to extracellular) | ATP [cytosol] + H2O [cytosol] + 4-Amino-4-deoxy-L-arabinose modified core oligosaccharide lipid A (G. metallireducens, variant 2) [periplasm] → ADP [cytosol] + H+ [cytosol] + Phosphate [cytosol] + 4-Amino-4-deoxy-L-arabinose modified core oligosaccharide lipid A (G. metallireducens, variant 2) [extracellular space] | several | - | - | -
Undecaprenyl phosphate transport (cytoplasm to periplasm) | Undecaprenyl phosphate [periplasm] → Undecaprenyl phosphate [cytosol] | several | - | - | -
Galactosyltransferase LPS O antigen biosynthesis | Undecaprenyl phosphate + UDPgalactose → UMP + Undecaprenyl-diphosphate-galactose | cytosol | - | - | -
Rhamnosyl transferase LPS O antigen biosynthesis | DTDP-L-rhamnose + Undecaprenyl-diphosphate-galactose → DTDP + H+ + Undecaprenyl-diphosphate-galactose-rhamnose | cytosol | - | - | -
Mannosyl transferase LPS O antigen biosynthesis | GDP-D-mannose + Undecaprenyl-diphosphate-galactose-rhamnose → GDP + H+ + Undecaprenyl-diphosphate-galactose-rhamnose-mannose | cytosol | - | - | -
Abequosyl transferase LPS O antigen biosynthesis | Undecaprenyl-diphosphate-galactose-rhamnose-mannose + CDP-abequose → CDP + H+ + Undecaprenyl diphosphate galactose-rhamnose-mannose-abequose | cytosol | - | - | -
UDP-N-2,N-3-di-(3-hydroxyacyl)glucosediamine pyrophosphatase | H2O + UDP-2,3-bis(3-hydroxytetradecanoyl)glucosediamine → 2 H+ + UMP + 2,3-Bis(3-hydroxytetradecanoyl)-beta-D-glucosediamine 1-phosphate | cytosol | - | - | -
UDP-3-O-acetylglucosamine deacetylase | H2O + UDP-3-O-(3-hydroxytetradecanoyl)-N-acetylglucosamine → Acetate + UDP-3-O-(3-hydroxytetradecanoyl)-D-glucosamine | cytosol | 3.5.1.108 | WP_015774954.1 | -
UDP-3-O-(3-hydroxymyristoyl)glucosamine acyltransferase | (R)-3-Hydroxytetradecanoyl-[acyl-carrier protein] + UDP-3-O-(3-hydroxytetradecanoyl)-D-glucosamine → Acyl carrier protein + H+ + UDP-2,3-bis(3-hydroxytetradecanoyl)glucosamine | cytosol | 2.3.1.191 | WP_015775538.1 | -
Lipid A disaccaride synthase | 2,3-Bis(3-hydroxytetradecanoyl)-beta-D-glucosaminyl 1-phosphate + UDP-2,3-bis(3-hydroxytetradecanoyl)glucosamine → H+ + Lipid A Disaccharide + UDP | cytosol | 2.4.1.182 | WP_015774591.1 | -
Tetraacyldisaccharide 4'kinase | ATP + Lipid A Disaccharide → ADP + H+ + 2,3,2'3'-Tetrakis(beta-hydroxymyristoyl)-D-glucosaminyl-1,6-beta-D-glucosamine 1,4'-bisphosphate | cytosol | 2.7.1.130 | WP_015775325.1 | -
UDP-sugar hydrolase | H2O + UDP-2,3-bis(3-hydroxytetradecanoyl)glucosamine → 2 H+ + 2,3-Bis(3-hydroxytetradecanoyl)-beta-D-glucosaminyl 1-phosphate + UMP | cytosol | 3.6.1.54 | - | -
Endotoxin Synthesis (myristoyl transferase) | KDO(2)-lipid IV(A) with laurate + Myristoyl-ACP (n-C14:0ACP) → Acyl carrier protein + KDO(2)-lipid (A) | cytosol | 2.3.1.243 | - | -
Heptosyltransferase I (LPS core synthesis) | ADP-L-glycero-D-manno-heptose + KDO(2)-lipid (A) → ADP + H+ + Heptosyl-kdo2-lipidA | cytosol | 2.4 | WP_043812213.1 | -
Heptosyltransferase II (LPS core synthesis) | ADP-L-glycero-D-manno-heptose + Heptosyl-kdo2-lipidA → ADP + H+ + Heptosyl-heptosyl-kdo2-lipidA | cytosol | 2 | WP_081434341.1 | -
Glucosyltransferase (LPS core synthesis) (glucosyl-(1->4Hep1)-heptosyl-(1->3)-heptosyl-(1->5)-kdo2-lipidA) | Heptosyl-heptosyl-kdo2-lipidA + UDPglucose → H+ + UDP + Glucosyl-heptosyl-heptosyl-kdo2-lipidA | cytosol | - | WP_012805299.1 | -
Heptosyltransferase (LPS core synthesis) (heptosyl-(1->3Hep2)-glucosyl-(1->4Hep1)-heptosyl-(1->3)-heptosyl-(1->5)-kdo2-lipidA) | ADP-L-glycero-D-manno-heptose + Glucosyl-heptosyl-heptosyl-kdo2-lipidA → ADP + H+ + Heptosyl-glucosyl-heptosyl-heptosyl-kdo2-lipidA | cytosol | - | - | -
Geobacter metallireucens modelified lipid A transport via ABC system (periplasm) | ATP [cytosol] + H2O [cytosol] + Heptosyl-glucosyl-heptosyl-heptosyl-kdo2-lipidA [cytosol] → ADP [cytosol] + H+ [cytosol] + Phosphate [cytosol] + Heptosyl-glucosyl-heptosyl-heptosyl-kdo2-lipidA [periplasm] | several | - | WP_015775455.1 | -
4-amino-4-deoxy-L-arabinotransferase (LPS lipid A modification, periplasmic face of membrane)) | Undecaprenyl phosphate-4-amino-4-deoxy-L-arabinose + Heptosyl-glucosyl-heptosyl-heptosyl-kdo2-lipidA → Undecaprenyl phosphate + 4-Amino-4-deoxy-L-arabinose modified core oligosaccharide lipid A (G. metallireducens, variant 1) | periplasm | - | - | -
G. metallireducens core lipid A transport via ABC system (periplasm to extracellular) | ATP [cytosol] + H2O [cytosol] + 4-Amino-4-deoxy-L-arabinose modified core oligosaccharide lipid A (G. metallireducens, variant 1) [periplasm] → ADP [cytosol] + H+ [cytosol] + Phosphate [cytosol] + 4-Amino-4-deoxy-L-arabinose modified core oligosaccharide lipid A (G. metallireducens, variant 1) [extracellular space] | several | - | - | -
Geobacter metallireducens Lipid A (variant 1) 3-O-deacetylase (n-C14:0) (extracellular membrane) | H2O + 4-Amino-4-deoxy-L-arabinose modified core oligosaccharide lipid A (G. metallireducens, variant 1) → H+ + 3-hydroxy tetradecanoate (n-C14:0) + 4-Amino-4-deoxy-L-arabinose modified core oligosaccharide lipid B (G. metallireducens, variant 1) | extracellular space | - | WP_012805373.1 | -
Lipid A transport via ABC system (periplasm) | ATP [cytosol] + H2O [cytosol] + KDO(2)-lipid (A) [cytosol] → ADP [cytosol] + H+ [cytosol] + Phosphate [cytosol] + KDO(2)-lipid (A) [periplasm] | several | - | WP_015773734.1 or WP_015775455.1 or WP_081434408.1 | -
Phosphoethanolamine transferase (c-C16:1) | KDO(2)-lipid (A) + Phosphatidylethanolamine (dihexadec-9enoyl, n-C16:1) → 1,2-Diacyl-sn-glycerol (dihexadec-9-enoyl, n-C16:1) + Phosphoethanolamine KDO(2)-lipid (A) | periplasm | - | WP_015773356.1 | -
Phosphoethanolamine lipid A transport via vector (periplasm to extracellular) | Phosphoethanolamine KDO(2)-lipid (A) [periplasm] → Phosphoethanolamine KDO(2)-lipid (A) [extracellular space] | several | - | - | -
Lipid A 3-O-deacetylase (n-C14:0) (extracellular membrane) | H2O + KDO(2)-lipid (A) → H+ + 3-hydroxy tetradecanoate (n-C14:0) + KDO(2)-lipid (B) | extracellular space | - | WP_012805373.1 | -
Sedoheptulose 7-phosphate isomerase | Sedoheptulose 7-phosphate → D-Glycero-D-manno-heptose 7-phosphate | cytosol | 5.3.1.28 | WP_012805730.1 | -
D-glycero-D-manno-heptose 7-phosphate kinase | ATP + D-Glycero-D-manno-heptose 7-phosphate → ADP + D-Glycero-D-manno-heptose 1,7-bisphosphate + H+ | cytosol | - | WP_015774989.1 or WP_015775207.1 | -
D-glycero-D-manno-heptose 1,7-bisphosphate phosphatase | D-Glycero-D-manno-heptose 1,7-bisphosphate + H2O → D-Glycero-D-manno-heptose 1-phosphate + Phosphate | cytosol | - | WP_015774678.1 | -
D-glycero-D-manno-hepose 1-phosphate adenyltransferase | ATP + D-Glycero-D-manno-heptose 1-phosphate + H+ → ADP-D-glycero-D-manno-heptose + Diphosphate | cytosol | 2.7.7.70 | WP_015774989.1 or WP_015775207.1 | -
ADP-D-glycero-D-manno-heptose epimerase | ADP-D-glycero-D-manno-heptose → ADP-L-glycero-D-manno-heptose | cytosol | 5.1.3.20 | WP_015775448.1 or WP_015775641.1 | -
UDP-N-acetylglucosamine 3-dehydrogenase, NAD-dependent | NAD+ + UDP-N-acetyl-D-glucosamine ⇌ H+ + NADH + UDP-2-acetamido-2-deoxy-alpha-D-ribo-hexopyranos-3-ulose | cytosol | - | - | -
UDP-2-acetamido-2-deoxy-alpha-D-ribo-hexopyranos-3-ulose 3-aminotransferase | L-Glutamate + UDP-2-acetamido-2-deoxy-alpha-D-ribo-hexopyranos-3-ulose ⇌ 2-Oxoglutarate + UDP-2-N-acetylglucose-2,3-diamine | cytosol | - | WP_015775420.1 | -
UDP-4''-ketopentose:UDP-4-amino-4-deoxy-L-arabinose aminotransferase | L-Glutamate + UDP-4-keto-pyranose ⇌ 2-Oxoglutarate + Uridine 5''-diphospho-{beta}-4-deoxy-4-amino-L-arabinose | cytosol | 2.6.1.87 | WP_012805294.1 or WP_012805581.1 or WP_015774386.1 | -
UDP-glucuronate C-4'' decarboxylase | NAD+ + UDP-D-glucuronate → CO2 + NADH + UDP-4-keto-pyranose | cytosol | 1.1.1.305 | - | -
Transport (cytoplasm to periplasm) | Undecaprenyl phosphate-4-amino-4-deoxy-L-arabinose [cytosol] → Undecaprenyl phosphate-4-amino-4-deoxy-L-arabinose [periplasm] | several | - | - | -

Genes: WP_015775448.1, WP_015775641.1, WP_015773273.1, WP_012805299.1, WP_012805373.1, WP_015775455.1, WP_015774989.1, WP_015775207.1, WP_015774678.1, WP_043812213.1, WP_081434341.1, WP_012805347.1, WP_012805366.1, WP_012805367.1, WP_015773734.1, WP_081434408.1, WP_015774591.1, WP_012805348.1, WP_015773356.1, WP_012805730.1, WP_015775325.1, WP_015775538.1, WP_015775420.1, WP_015775536.1, WP_012805281.1, WP_012805294.1, WP_012805581.1, WP_015774386.1, WP_015774954.1

Subsystem: Lipopolysaccharide Biosynthesis / Recycling